Methionine and cysteine metabolism in Streptococcus dysgalactiae subsp equisimilis SK1250
Subsystem of AGORA2 Streptococcus dysgalactiae subsp equisimilis SK1250, a genome-scale metabolic model of Streptococcus dysgalactiae subsp equisimilis SK1250, version 2.01. It holds 17 reactions and 23 genes.

- S-Adenosyl-L-homocysteine + H2O ⇌ Adenosine + L-homocysteine in the cytosol. Adenosylhomocysteinase (EC 3.3.1.1), encoded by HMPREF9963_RS03175 or WP_003053865.1 or WP_003060357.1.
- L-homocysteine + L-serine → L-cystathionine + H2O in the cytosol. Cystathionine Beta-Synthase (EC 4.2.1.22), encoded by 1005706.3.1892_5.peg.
- L-cystathionine + H2O → L-homocysteine + Ammonium + Pyruvate in the cytosol. cystathionine b-lyase (EC 4.4.1.8), encoded by 1005706.3.144_18.peg or 1005706.3.145_18.peg.
- 3-Sulfolactate ⇌ H+ + Pyruvate + Sulfite in the cytosol. 3-sulfolactate bisulfite-lyase, encoded by HMPREF9963_RS04050 or WP_003049924.1.
- O-Acetyl-L-serine + Reduced thioredoxin + thiosulfate(2-) ⇌ Acetate + L-cysteine + H+ + Sulfite + Oxidized thioredoxin in the cytosol. cysteine synthase (Thiosulfate) (EC 2.5.1.47), encoded by HMPREF9963_RS09295.
- L-cysteine + H2O → Hydrogen sulfide + Ammonium + Pyruvate in the cytosol. Cysteine Desulfhydrase (EC 4.4.1.1), encoded by HMPREF9963_RS07480.
- O-Acetyl-L-serine + Hydrogen sulfide → Acetate + L-cysteine + H+ in the cytosol. cysteine synthase (EC 2.5.1.47), encoded by 1005706.3.1892_5.peg.
- 3-mercaptopyruvate + Sulfite → Pyruvate + thiosulfate(2-) in the cytosol. 3-Mercaptopyruvate:Cyanide Sulfurtransferase (EC 2.8.1.2), encoded by HMPREF9963_RS03215.
- L-Methionine Sulfoxide + Reduced thioredoxin ⇌ H2O + L-methionine + Oxidized thioredoxin in the cytosol. L-methionine-S-oxide reductase, reversible (EC 1.8.4.13, 1.8.4.14), encoded by HMPREF9963_RS08920 or HMPREF9963_RS03820.
- ATP + H2O + L-methionine → S-Adenosyl-L-methionine + phosphate + Diphosphate in the cytosol. Methionine Adenosyltransferase (EC 2.5.1.6), encoded by HMPREF9963_RS08210.
- 3 S-Adenosyl-L-methionine ⇌ 3 5-Methylthioadenosine + 4 H+ + Nicotianamine in the cytosol. S-adenosyl-L-methionine:S-adenosyl-L-methionine 3-amino-3-carboxypropyltransferase, encoded by HMPREF9963_RS09295.
- S-Adenosyl-L-homocysteine + H2O ⇌ Adenine + S-Ribosyl-L-homocysteine in the cytosol. S-adenosylhomocysteine nucleosidase reversible (EC 3.2.2.9), encoded by HMPREF9963_RS03745 and HMPREF9963_RS03745.
- S-Ribosyl-L-homocysteine → 4,5-dihydroxy-2,3-pentanedione + L-homocysteine in the cytosol. S-ribosylhomocysteine cleavage enzyme (EC 4.4.1.21), encoded by I6H74_RS04100 or HMPREF9963_RS09395.
- 3-Mercaptolactate + NAD+ ⇌ H+ + 3-mercaptopyruvate + NADH in the cytosol. 3-Mercaptolactate:NAD+ Oxidoreductase (EC 1.1.1.27), encoded by HMPREF9963_RS05935 or I6H74_RS06495.
- hydrogen cyanide + 3-mercaptopyruvate → H+ + Pyruvate + thiocyanate in the cytosol. 3-Mercaptopyruvate Sulfurtransferase (EC 2.8.1.2), encoded by HMPREF9963_RS03215.
- Acetyl-CoA + L-serine → O-Acetyl-L-serine + CoA in the cytosol. Serine acetyltransferase (EC 2.3.1.30), encoded by 1005706.3.1437_4.peg or 1005706.3.516_1.peg.
- L-serine → Ammonium + Pyruvate in the cytosol. L-Serine Ammonia-Lyase Ec:4.3.1.17, encoded by HMPREF9963_RS01230 and HMPREF9963_RS01225.

Genes: HMPREF9963_RS03175, WP_003053865.1, WP_003060357.1, HMPREF9963_RS03745, HMPREF9963_RS09295, HMPREF9963_RS07480, 1005706.3.1892_5.peg, 1005706.3.144_18.peg, 1005706.3.145_18.peg, HMPREF9963_RS03215, HMPREF9963_RS05935, I6H74_RS06495, HMPREF9963_RS08210, HMPREF9963_RS08920, HMPREF9963_RS03820, I6H74_RS04100, HMPREF9963_RS09395, 1005706.3.1437_4.peg, 1005706.3.516_1.peg, HMPREF9963_RS04050, WP_003049924.1, HMPREF9963_RS01230, HMPREF9963_RS01225